Organism: Lachancea lanzarotensis. Proteins placed by automatic annotation (unreviewed entries).

Sub-pathway: L-alanine and anthranilate from L-kynurenine
Step 1 of 1: kynureninase (EC 3.7.1.3). Genes: BNA5 (LALA0_S12e02498g, A0A0C7MX85)
  3-hydroxy-L-kynurenine + H2O = 3-hydroxyanthranilate + L-alanine + H(+) [RHEA:25143]
  L-kynurenine + H2O = anthranilate + L-alanine + H(+) [RHEA:16813]

Pathway: L-kynurenine degradation (amino-acid degradation) in Lachancea lanzarotensis.
